16bestgem Ectocarpus fasciculatus MALE: phytate degradation II
Organism: Ectocarpus fasciculatus
8 reactions and 2 genes.

1. 6-phytase
   phytate + H2O => D-myo-inositol (1,2,3,4,5)-pentakisphosphate + phosphate  (cytosol)
   Genes: (E_fasciculatus_M_contig131_2862_1) or (E_fasciculatus_M_contig237_7918_1)

2. RXN-7301
   D-myo-inositol (1,2,3,4,5)-pentakisphosphate + H2O => D-myo-inositol (1,2,3,4) tetrakisphosphate + phosphate  (cytosol)
   Genes: (E_fasciculatus_M_contig131_2862_1) or (E_fasciculatus_M_contig237_7918_1)

3. RXN-7302
   D-myo-inositol (1,2,3,4) tetrakisphosphate + H2O => D-myo-inositol (1,2,3) trisphosphate + phosphate  (cytosol)
   Genes: (E_fasciculatus_M_contig131_2862_1) or (E_fasciculatus_M_contig237_7918_1)

4. RXN-7250
   D-myo-inositol (1,2,3) trisphosphate + H2O => D-myo-inositol (1,2) bisphosphate + phosphate  (cytosol)
   Genes: (E_fasciculatus_M_contig131_2862_1) or (E_fasciculatus_M_contig237_7918_1)

5. RXN-7246
   D-myo-inositol (1,2) bisphosphate + H2O => 1D-myo-inositol 2-monophosphate + phosphate  (cytosol)
   Genes: (E_fasciculatus_M_contig131_2862_1) or (E_fasciculatus_M_contig237_7918_1)

6. RXN-7303
   D-myo-inositol (1,2,3,4) tetrakisphosphate + H2O => D-myo-inositol (2,3,4) trisphosphate + phosphate  (cytosol)
   Genes: (E_fasciculatus_M_contig131_2862_1) or (E_fasciculatus_M_contig237_7918_1)

7. RXN-7304
   D-myo-inositol (2,3,4) trisphosphate + H2O => D-myo-inositol (2,4) bisphosphate + phosphate  (cytosol)
   Genes: (E_fasciculatus_M_contig131_2862_1) or (E_fasciculatus_M_contig237_7918_1)

8. RXN-7305
   D-myo-inositol (2,4) bisphosphate + H2O => 1D-myo-inositol 2-monophosphate + phosphate  (cytosol)
   Genes: (E_fasciculatus_M_contig131_2862_1) or (E_fasciculatus_M_contig237_7918_1)

Genes: E_fasciculatus_M_contig131_2862_1, E_fasciculatus_M_contig237_7918_1